One subsystem of E_coli_KTE31_388739.3_draft (MGXlab/DNNGIOR), a genome-scale metabolic model of Roseobacter sp. SK209-2-6: 8 reactions and 6 genes.
The model file names no subsystems; reactions are grouped by the subsystem or pathway that their identifiers have in BiGG, VMH, KEGG or MetaCyc, so a group may be only a fragment of its pathway.

- 2-C-methyl-D-erythritol4-phosphate + NADP <=> NADPH + H+ + 1-deoxy-D-xylulose5-phosphate in the cytosol. 1-Deoxy-D-xylulose-5-phosphate isomeroreductase (EC 1.1.1.267), encoded by fig|388739.3.peg.799.
- 1-Hydroxy-2-methyl-2-butenyl 4-diphosphate + NADH + H+ => H2O + NAD + DMAPP in the cytosol. 1-hydroxy-2-methyl-2-(E)-butenyl 4-diphosphate reductase (dmpp) (EC 1.17.1.2), encoded by fig|388739.3.peg.1171.
- Isopentenyldiphosphate <=> DMAPP in the cytosol. Isopentenyl-diphosphate delta3-delta2-isomerase (EC 5.3.3.2), encoded by fig|388739.3.peg.4045.
- CTP + 2-C-methyl-D-erythritol4-phosphate => PPi + 4--cytidine5-diphospho-2-C-methyl-D-erythritol in the cytosol. CTP: 2-C-Methyl-D-erythritol 4-phosphate cytidylyltransferase (EC 2.7.7.60), encoded by fig|388739.3.peg.852.
- 4--cytidine5-diphospho-2-C-methyl-D-erythritol + ATP => ADP + H+ + 2-phospho-4--cytidine5-diphospho-2-C-methyl-D-erythritol in the cytosol. ATP:4-(Cytidine 5'-diphospho)-2-C-methyl-D-erythritol 2-phosphotransferase (EC 2.7.1.148), encoded by fig|388739.3.peg.3643.
- 2-phospho-4--cytidine5-diphospho-2-C-methyl-D-erythritol <=> 2-C-methyl-D-erythritol2-4-cyclodiphosphate + CMP in the cytosol. 2-Phospho-4-(cytidine 5'-diphospho)-2-C-methyl-D-erythritol CMP-lyase (cyclizing) (EC 4.6.1.12), encoded by fig|388739.3.peg.852.
- NADPH + H+ + 1-Hydroxy-2-methyl-2-butenyl 4-diphosphate => H2O + NADP + Isopentenyldiphosphate in the cytosol. isopentenyl-diphosphate:NAD(P)+ oxidoreductase (EC 1.17.1.2), encoded by fig|388739.3.peg.1171.
- Geranyldiphosphate + Isopentenyldiphosphate => PPi + H+ + Farnesyldiphosphate in the cytosol. Geranyl-diphosphate:isopentenyl-diphosphate geranyltrans-transferase (EC 2.5.1.10), encoded by fig|388739.3.peg.4122.

Genes: fig|388739.3.peg.799, fig|388739.3.peg.4045, fig|388739.3.peg.852, fig|388739.3.peg.3643, fig|388739.3.peg.1171, fig|388739.3.peg.4122

Subsystem: Terpenoid backbone biosynthesis